PHAs Metabolism in Phaeospirillum molischianum DSM 120
Subsystem of EMBL GEMs Phaeospirillum molischianum DSM 120, a genome-scale metabolic model of Phaeospirillum molischianum DSM 120. It holds 14 reactions and 1 gene.
The model file names no subsystems; reactions are grouped by the subsystem or pathway that their identifiers have in BiGG, VMH, KEGG or MetaCyc, so a group may be only a fragment of its pathway.

1. DPHAPC100
   CoA + C10:0-Medium-chain length Polyhydroxyalkanoate. → (R)-Hydroxydecanoyl-CoA + Medium-chain length Polyhydroxyalkanoate growing.  (cytosol)

2. PHAPC100
   (R)-Hydroxydecanoyl-CoA + Medium-chain length Polyhydroxyalkanoate growing. → CoA + C10:0-Medium-chain length Polyhydroxyalkanoate.  (cytosol)
   Genes: WP_002729021.1

3. PHAPC120
   (R)-3-Hydroxydodecanoyl-CoA + Medium-chain length Polyhydroxyalkanoate growing. → CoA + C12:0-Medium-chain length Polyhydroxyalkanoate.  (cytosol)
   Genes: WP_002729021.1

4. DPHAPC120
   CoA + C12:0-Medium-chain length Polyhydroxyalkanoate. → (R)-3-Hydroxydodecanoyl-CoA + Medium-chain length Polyhydroxyalkanoate growing.  (cytosol)

5. PHAPC121
   (R)-Hydroxydodecanoyl-5-en-CoA + Medium-chain length Polyhydroxyalkanoate growing. → CoA + C12:1-Medium-chain length Polyhydroxyalkanoate.  (cytosol)
   Genes: WP_002729021.1

6. DPHAPC121
   CoA + C12:1-Medium-chain length Polyhydroxyalkanoate. → (R)-Hydroxydodecanoyl-5-en-CoA + Medium-chain length Polyhydroxyalkanoate growing.  (cytosol)

7. PHAPC140
   (R)-3-hydroxytetradecanoyl-coa + Medium-chain length Polyhydroxyalkanoate growing. → CoA + C14:0-Medium-chain length Polyhydroxyalkanoate.  (cytosol)
   Genes: WP_002729021.1

8. DPHAPC140
   CoA + C14:0-Medium-chain length Polyhydroxyalkanoate. → (R)-3-hydroxytetradecanoyl-coa + Medium-chain length Polyhydroxyalkanoate growing.  (cytosol)

9. PHAPC141
   (R)-3-hydroxy-cis-myristol-7-eoyl-CoA + Medium-chain length Polyhydroxyalkanoate growing. → CoA + C14:1-Medium-chain length Polyhydroxyalkanoate.  (cytosol)
   Genes: WP_002729021.1

10. DPHAPC141
   CoA + C14:1-Medium-chain length Polyhydroxyalkanoate. → (R)-3-hydroxy-cis-myristol-7-eoyl-CoA + Medium-chain length Polyhydroxyalkanoate growing.  (cytosol)

11. PHAPC60
   (R)-Hydroxyhexanoyl-CoA + Medium-chain length Polyhydroxyalkanoate growing. → CoA + C6:0-Medium-chain length Polyhydroxyalkanoate  (cytosol)
   Genes: WP_002729021.1

12. DPHAPC60
   CoA + C6:0-Medium-chain length Polyhydroxyalkanoate → (R)-Hydroxyhexanoyl-CoA + Medium-chain length Polyhydroxyalkanoate growing.  (cytosol)

13. PHAPC80
   (R)-Hydroxyoctanoyl-CoA + Medium-chain length Polyhydroxyalkanoate growing. → CoA + C8:0-Medium-chain length Polyhydroxyalkanoate.  (cytosol)
   Genes: WP_002729021.1

14. DPHAPC80
   CoA + C8:0-Medium-chain length Polyhydroxyalkanoate. → (R)-Hydroxyoctanoyl-CoA + Medium-chain length Polyhydroxyalkanoate growing.  (cytosol)